Murein Recycling in Altererythrobacter ishigakiensis NBRC 107699
Subsystem of EMBL GEMs Altererythrobacter ishigakiensis NBRC 107699, a genome-scale metabolic model of Altererythrobacter ishigakiensis NBRC 107699. It holds 25 reactions and 16 genes.
The model file names no subsystems; reactions are grouped by the subsystem or pathway that their identifiers have in BiGG, VMH, KEGG or MetaCyc, so a group may be only a fragment of its pathway.

- H2O + Three disacharide linked murein units (tetrapeptide crosslinked tetrapeptide (A2pm->D-ala) & tetrapeptide corsslinked tetrapeptide (A2pm->D-ala)) (middle of chain) → Three disacharide linked murein units (tetrapeptide crosslinked tetrapeptide (A2pm->D-ala), one uncrosslinked tetrapaptide) (middle of chain) in the periplasm. Murein D,D-endopeptidase (murein4px4px4p) (periplasm), no gene assigned.
- Three disacharide linked murein units (tetrapeptide crosslinked tetrapeptide (A2pm->D-ala), one uncrosslinked tetrapaptide) (middle of chain) → N-Acetyl-D-glucosamine(anhydrous)N-Acetylmuramyl-tetrapeptide + Two disacharide linked murein units, tetrapeptide corsslinked tetrapeptide (A2pm->D-ala) (middle of chain) in the periplasm. Murein lytic transglycosylase (murein4px4p4p) (periplasm), encoded by WP_067599030.1 or WP_067599397.1 or WP_067599674.1 or WP_067602033.1 or WP_083984613.1.
- N-Acetyl-D-glucosamine(anhydrous)N-Acetylmuramyl-tetrapeptide + H2O → L-alanine-D-glutamate-meso-2,6-diaminoheptanedioate-D-alanine + N-Acetyl-D-glucosamine(anhydrous)N-Acetylmuramic acid in the periplasm. N-Acetyl-D-glucosamine(anhydrous)N-Acetylmuramyl-tetrapeptide amidase (periplasm), encoded by WP_067599453.1.
- ATP [cytosol] + H2O [cytosol] + L-alanine-D-glutamate-meso-2,6-diaminoheptanedioate-D-alanine [periplasm] → L-alanine-D-glutamate-meso-2,6-diaminoheptanedioate-D-alanine [cytosol] + ADP [cytosol] + H+ [cytosol] + Phosphate [cytosol]. Tetrapeptide (LalaDgluMdapDala) transport via ABC system (periplasm), no gene assigned.
- L-alanine-D-glutamate-meso-2,6-diaminoheptanedioate-D-alanine + H2O → L-alanine-D-glutamate-meso-2,6-diaminoheptanedioate + D-Alanine in the cytosol. Tetrapeptide L,D-carboxypeptidase, encoded by WP_067602731.1.
- L-alanine-D-glutamate-meso-2,6-diaminoheptanedioate + ATP + UDP-N-acetylmuramate → ADP + H+ + Phosphate + UDP-N-acetylmuramoyl-L-alanyl-D-gamma-glutamyl-meso-2,6-diaminopimelate in the cytosol. UDP-N-acetylmuramate:L-alanyl-gamma-D-glutamyl-meso-diaminopimelate ligase, no gene assigned.
- N-Acetyl-D-glucosamine(anhydrous)N-Acetylmuramic acid [periplasm] + H+ [periplasm] → N-Acetyl-D-glucosamine(anhydrous)N-Acetylmuramic acid [cytosol] + H+ [cytosol]. GlcNAc-anhMurNAc transport in via proton symport (periplasm), encoded by WP_067599095.1.
- N-Acetyl-D-glucosamine(anhydrous)N-Acetylmuramic acid + H2O → N-Acetyl-D-glucosamine + 1,6-anhydrous-N-Acetylmuramate in the cytosol. N-Acetyl-D-glucosamine(anhydrous)N-Acetylmuramyl beta -1,4-N-acetylglucosaminidase, encoded by WP_067601313.1.
- N-Acetyl-D-glucosamine + ATP → N-Acetyl-D-glucosamine 6-phosphate + ADP + H+ in the cytosol. N-acetylglucosamine kinase (EC 2.7.1.59), no gene assigned.
- 1,6-anhydrous-N-Acetylmuramate + ATP + H2O → N-acetylmuramate 6-phosphate + ADP + H+ in the cytosol. 1,6-anhydrous-N-Acetylmuramate kinase, no gene assigned.
- N-Acetyl-D-glucosamine(anhydrous)N-Acetylmuramyl-tetrapeptide [periplasm] + H+ [periplasm] → N-Acetyl-D-glucosamine(anhydrous)N-Acetylmuramyl-tetrapeptide [cytosol] + H+ [cytosol]. GlcNAc-anhMurNAc tetrapeptide transport in via proton symport (periplasm), encoded by WP_067599095.1.
- N-Acetyl-D-glucosamine(anhydrous)N-Acetylmuramyl-tetrapeptide + H2O → L-alanine-D-glutamate-meso-2,6-diaminoheptanedioate-D-alanine + N-Acetyl-D-glucosamine(anhydrous)N-Acetylmuramic acid in the cytosol. N-Acetyl-D-glucosamine(anhydrous)N-Acetylmuramyl-tetrapeptide amidase, encoded by WP_067601449.1.
- N-Acetyl-D-glucosamine(anhydrous)N-Acetylmuramyl-tetrapeptide + H2O → D-Alanine + N-Acetyl-D-glucosamine(anhydrous)N-Acetylmuramyl-tripeptide in the cytosol. N-Acetyl-D-glucosamine(anhydrous)N-Acetylmuramyl-tetrapeptide L,D-carboxypeptidase, encoded by WP_067602731.1.
- N-Acetyl-D-glucosamine(anhydrous)N-Acetylmuramyl-tripeptide + H2O → L-alanine-D-glutamate-meso-2,6-diaminoheptanedioate + N-Acetyl-D-glucosamine(anhydrous)N-Acetylmuramic acid in the cytosol. N-Acetyl-D-glucosamine(anhydrous)N-Acetylmuramyl-tripeptide amidase, encoded by WP_067601449.1.
- N-Acetyl-D-glucosamine(anhydrous)N-Acetylmuramyl-tripeptide + H2O → N-Acetyl-D-glucosamine + 1,6-anhydrous-N-Acetylmuramyl-tripeptide in the cytosol. N-Acetyl-D-glucosamine(anhydrous)N-Acetylmuramyl-tripeptide beta -1,4-N-acetylglucosaminidase, encoded by WP_067601313.1.
- 1,6-anhydrous-N-Acetylmuramyl-tripeptide + H2O → L-alanine-D-glutamate-meso-2,6-diaminoheptanedioate + 1,6-anhydrous-N-Acetylmuramate in the cytosol. Anhydrous-N-Acetylmuramyl-tripeptide amidase, encoded by WP_067601449.1.
- N-Acetyl-D-glucosamine(anhydrous)N-Acetylmuramyl-tetrapeptide + H2O → N-Acetyl-D-glucosamine + 1,6-anhydrous-N-Acetylmuramyl-tetrapeptide in the cytosol. N-Acetyl-D-glucosamine(anhydrous)N-Acetylmuramyl-tetrapeptide beta -1,4-N-acetylglucosaminidase, encoded by WP_067601313.1.
- 1,6-anhydrous-N-Acetylmuramyl-tetrapeptide + H2O → L-alanine-D-glutamate-meso-2,6-diaminoheptanedioate-D-alanine + 1,6-anhydrous-N-Acetylmuramate in the cytosol. Anhydrous-N-Acetylmuramyl-tetrapeptide amidase, encoded by WP_067601449.1.
- 1,6-anhydrous-N-Acetylmuramyl-tetrapeptide + H2O → D-Alanine + 1,6-anhydrous-N-Acetylmuramyl-tripeptide in the cytosol. Anhydrous-N-Acetylmuramyl-tetrapeptide L,D-carboxypeptidase, encoded by WP_067602731.1.
- H2O + Two disacharide linked murein units, tetrapeptide corsslinked tetrapeptide (A2pm->D-ala) (middle of chain) → Two linked disacharide tetrapeptide murein units (uncrosslinked, middle of chain) in the periplasm. Murein D,D-endopeptidase (murein4px4p) (periplasm), no gene assigned.
- Two linked disacharide tetrapeptide murein units (uncrosslinked, middle of chain) → 2 N-Acetyl-D-glucosamine(anhydrous)N-Acetylmuramyl-tetrapeptide in the periplasm. Murein lytic transglycosylase (murein4p4p) (periplasm), encoded by WP_067599030.1 or WP_067599397.1 or WP_067599674.1 or WP_067602033.1 or WP_083984613.1.
- H2O + Two disacharide linked murein units, pentapeptide corsslinked tripeptide (A2pm->A2pm) (middle of chain) → Two linked disacharide pentapeptide and tripeptide murein units (uncrosslinked, middle of chain) in the periplasm. Murein L,D-endopeptidase (murein5px3p) (periplasm), encoded by WP_067596630.1 or WP_067596912.1 or WP_067598307.1 or WP_067598713.1 or WP_067601513.1 or WP_067602233.1.
- Two linked disacharide tetrapeptide and tripeptide murein units (uncrosslinked, middle of chain) → N-Acetyl-D-glucosamine(anhydrous)N-Acetylmuramyl-tripeptide + N-Acetyl-D-glucosamine(anhydrous)N-Acetylmuramyl-tetrapeptide in the periplasm. Murein lytic transglycosylase (murein4p3p) (periplasm), encoded by WP_067599030.1 or WP_067599397.1 or WP_067599674.1 or WP_067602033.1 or WP_083984613.1.
- N-Acetyl-D-glucosamine(anhydrous)N-Acetylmuramyl-tripeptide [periplasm] + H+ [periplasm] → N-Acetyl-D-glucosamine(anhydrous)N-Acetylmuramyl-tripeptide [cytosol] + H+ [cytosol]. GlcNAc-anhMurNAc tripeptide transport in via proton symport (periplasm), encoded by WP_067599095.1.
- Two linked disacharide tripeptide murein units (uncrosslinked, middle of chain) → 2 N-Acetyl-D-glucosamine(anhydrous)N-Acetylmuramyl-tripeptide in the periplasm. Murein lytic transglycosylase (murein3p3p) (periplasm), encoded by WP_067599030.1 or WP_067599397.1 or WP_067599674.1 or WP_067602033.1 or WP_083984613.1.